Glycerophospholipid metabolism in unclassified Clostridiales 5 (metagenomic species pangenome msp_1136)
Subsystem of Gut microbiome atlas model msp_1136, a genome-scale metabolic model of unclassified Clostridiales 5 (metagenomic species pangenome msp_1136). It holds 10 reactions.
The model file names no subsystems; reactions are grouped by the subsystem or pathway that their identifiers have in BiGG, VMH, KEGG or MetaCyc, so a group may be only a fragment of its pathway.

1. sn-Glycerol-3-phosphate:NAD+ 2-oxidoreductase, EC 1.1.1.8, 1.1.1.94, 1.1.1.261
   NADH + H+ + Glycerone-phosphate -> NAD + Glycerol-3-phosphate  (cytosol)

2. CTP:sn-glycerol-3-phosphate cytidylyltransferase, EC 2.7.7.39
   CTP + Glycerol-3-phosphate <-> PPi + CDPglycerol  (cytosol)

3. CDPdiacylglycerol:sn-glycerol-3-phosphate 3-phosphatidyltransferase, EC 2.7.8.5
   Glycerol-3-phosphate + CDP-diacylglycerol -> CMP + Phosphatidylglycerophosphate  (cytosol)

4. sn-Glycero-3-phosphocholine glycerophosphohydrolase, EC 3.1.4.2, 3.1.4.46
   H2O + Glycerophosphocholine -> Glycerol-3-phosphate + Choline  (cytosol)

5. sn-Glycero-3-phosphoethanolamine glycerophosphohydrolase, EC 3.1.4.2, 3.1.4.46
   H2O + Glycerophosphoethanolamine -> Glycerol-3-phosphate + Aminoethanol  (cytosol)

6. Ethanolamine ammonia-lyase, EC 4.3.1.7
   Aminoethanol -> NH3 + Acetaldehyde  (cytosol)

7. CTP:choline-phosphate cytidylyltransferase, EC 2.7.7.15
   CTP + Phosphocholine <-> PPi + CDPcholine  (cytosol)

8. CTP:phosphatidate cytidyltransferase, EC 2.7.7.41
   CTP + 1,2-diacyl-sn-glycerol 3-phosphate <-> PPi + CDP-diacylglycerol  (cytosol)

9. rxn06081, EC 2.7.8.-
   CDP-diacylglycerol + Phosphatidylglycerol -> CMP + Cardiolipin  (cytosol)

10. Phsophatidyl-L-serine carboxy-lyase, EC 4.1.1.65
   H+ + ps_BS -> CO2 + Phosphatidylethanolamine  (cytosol)